Menaquinone biosynthesis in Actinotalea ferrariae CF5-4

Class: Quinol/quinone metabolism. Proteins placed by automatic annotation (unreviewed entries).

Sub-pathway: menaquinol from 1,4-dihydroxy-2-naphthoate
Step 1 of 2: 1,4-dihydroxy-2-naphthoate polyprenyltransferase (EC 2.5.1.74). Genes: menA (N866_08835, A0A021VMI6)
  an all-trans-polyprenyl diphosphate + 1,4-dihydroxy-2-naphthoate + H(+) = a 2-demethylmenaquinol + CO2 + diphosphate [RHEA:26478]
Step 2 of 2: demethylmenaquinone methyltransferase (EC 2.1.1.163). Genes: menG (N866_02205, A0A021VT32)
  a 2-demethylmenaquinol + S-adenosyl-L-methionine = a menaquinol + S-adenosyl-L-homocysteine + H(+) [RHEA:42640]

Not placed at a step:
Member: 1,4-dihydroxy-2-naphthoyl-CoA synthase (EC 4.1.3.36). Genes: menB (N866_08855, A0A021VTL8)
  2-succinylbenzoyl-CoA + H(+) = 1,4-dihydroxy-2-naphthoyl-CoA + H2O [RHEA:26562]
